Entner-Doudoroff pathway in Alteraurantiacibacter buctensis

Class: Carbohydrate metabolism. Proteins placed by automatic annotation (unreviewed entries).

Member: phosphogluconate dehydratase (EC 4.2.1.12). Genes: edd (GRI99_16535, A0A844Z3S8)
  6-phospho-D-gluconate = 2-dehydro-3-deoxy-6-phospho-D-gluconate + H2O [RHEA:17277]
